Aliivibrio_sp__A20_bc64__testmultiplegenomes_RAST_fbamodel_SEED_model (TheMEMOLab/SalmonMicrobialGenomeAtlas_SMGA): Pyrimidine metabolism
Organism: Aliivibrio sp.
64 reactions and 37 genes.
The model file names no subsystems; reactions are grouped by the subsystem or pathway that their identifiers have in BiGG, VMH, KEGG or MetaCyc, so a group may be only a fragment of its pathway.

1. ATP:CMP phosphotransferase, EC 2.7.4.14, 2.7.4.25
   ATP + CMP + H+ ⇌ ADP + CDP  (cytosol_0)
   Genes: Aliivibrio_sp._A20_bc64__testmultiplegenomes.RAST.CDS.1542

2. 2'-Deoxycytidine diphosphate:oxidized-thioredoxin 2'-oxidoreductase, EC 1.17.4.1
   CDP + trdrd → H2O + dCDP + trdox  (cytosol_0)
   Genes: Aliivibrio_sp._A20_bc64__testmultiplegenomes.RAST.CDS.2206 or Aliivibrio_sp._A20_bc64__testmultiplegenomes.RAST.CDS.2205

3. ATP dCDP phosphotransferase, EC 2.7.4.6
   ATP + dCDP ⇌ ADP + dCTP  (cytosol_0)
   Genes: Aliivibrio_sp._A20_bc64__testmultiplegenomes.RAST.CDS.111

4. dCTP:cytidine 5'-phosphotransferase, EC 2.7.1.48
   dCTP + Cytidine ⇌ CMP + H+ + dCDP  (cytosol_0)
   Genes: Aliivibrio_sp._A20_bc64__testmultiplegenomes.RAST.CDS.1550

5. ATP dCMP phosphotransferase, EC 2.7.4.14, 2.7.4.25
   ATP + H+ + dCMP ⇌ ADP + dCDP  (cytosol_0)
   Genes: Aliivibrio_sp._A20_bc64__testmultiplegenomes.RAST.CDS.1542

6. dCTP:uridine 5'-phosphotransferase, EC 2.7.1.48
   Uridine + dCTP ⇌ H+ + UMP + dCDP  (cytosol_0)
   Genes: Aliivibrio_sp._A20_bc64__testmultiplegenomes.RAST.CDS.1550

7. dATP:uridine 5'-phosphotransferase, EC 2.7.1.48
   dATP + Uridine ⇌ H+ + UMP + dADP  (cytosol_0)
   Genes: Aliivibrio_sp._A20_bc64__testmultiplegenomes.RAST.CDS.1550

8. Uridine 5'-monophosphate phosphohydrolase, EC 3.1.3.5
   H2O + UMP → Phosphate + Uridine  (cytosol_0)
   Genes: (Aliivibrio_sp._A20_bc64__testmultiplegenomes.RAST.CDS.1250 or Aliivibrio_sp._A20_bc64__testmultiplegenomes.RAST.CDS.669) or (Aliivibrio_sp._A20_bc64__testmultiplegenomes.RAST.CDS.1815 or Aliivibrio_sp._A20_bc64__testmultiplegenomes.RAST.CDS.1909 or Aliivibrio_sp._A20_bc64__testmultiplegenomes.RAST.CDS.3752 or Aliivibrio_sp._A20_bc64__testmultiplegenomes.RAST.CDS.2642) or Aliivibrio_sp._A20_bc64__testmultiplegenomes.RAST.CDS.1250

9. dTTP:uridine 5'-phosphotransferase, EC 2.7.1.48
   Uridine + TTP → H+ + UMP + dTDP  (cytosol_0)
   Genes: Aliivibrio_sp._A20_bc64__testmultiplegenomes.RAST.CDS.1550

10. dGTP:uridine 5'-phosphotransferase, EC 2.7.1.48
   dGTP + Uridine ⇌ H+ + UMP + dGDP  (cytosol_0)
   Genes: Aliivibrio_sp._A20_bc64__testmultiplegenomes.RAST.CDS.1550

11. ATP UMP phosphotransferase, EC 2.7.4.14, 2.7.4.22, 2.7.4.4
   ATP + H+ + UMP ⇌ ADP + UDP  (cytosol_0)
   Genes: Aliivibrio_sp._A20_bc64__testmultiplegenomes.RAST.CDS.1326

12. dUTP:uridine 5'-phosphotransferase, EC 2.7.1.48
   Uridine + dUTP ⇌ H+ + UMP + dUDP  (cytosol_0)
   Genes: Aliivibrio_sp._A20_bc64__testmultiplegenomes.RAST.CDS.1550

13. ITP:uridine 5'-phosphotransferase, EC 2.7.1.48
   ITP + Uridine ⇌ H+ + IDP + UMP  (cytosol_0)
   Genes: Aliivibrio_sp._A20_bc64__testmultiplegenomes.RAST.CDS.1550

14. ITP:cytidine 5'-phosphotransferase, EC 2.7.1.48
   ITP + Cytidine ⇌ CMP + H+ + IDP  (cytosol_0)
   Genes: Aliivibrio_sp._A20_bc64__testmultiplegenomes.RAST.CDS.1550

15. dUTP:cytidine 5'-phosphotransferase, EC 2.7.1.48
   dUTP + Cytidine ⇌ CMP + H+ + dUDP  (cytosol_0)
   Genes: Aliivibrio_sp._A20_bc64__testmultiplegenomes.RAST.CDS.1550

16. ATP dUDP phosphotransferase, EC 2.7.4.6
   ATP + dUDP ⇌ ADP + dUTP  (cytosol_0)
   Genes: Aliivibrio_sp._A20_bc64__testmultiplegenomes.RAST.CDS.111

17. ATP dUMP phosphotransferase, EC 2.7.4.4, 2.7.4.9
   ATP + H+ + dUMP ⇌ ADP + dUDP  (cytosol_0)
   Genes: Aliivibrio_sp._A20_bc64__testmultiplegenomes.RAST.CDS.1568

18. dGTP:cytidine 5'-phosphotransferase, EC 2.7.1.48
   dGTP + Cytidine ⇌ CMP + H+ + dGDP  (cytosol_0)
   Genes: Aliivibrio_sp._A20_bc64__testmultiplegenomes.RAST.CDS.1550

19. ATP dTDP phosphotransferase, EC 2.7.4.6
   ATP + dTDP ⇌ ADP + TTP  (cytosol_0)
   Genes: Aliivibrio_sp._A20_bc64__testmultiplegenomes.RAST.CDS.111

20. dTTP:cytidine 5'-phosphotransferase, EC 2.7.1.48
   TTP + Cytidine → CMP + H+ + dTDP  (cytosol_0)
   Genes: Aliivibrio_sp._A20_bc64__testmultiplegenomes.RAST.CDS.1550

21. ATP:dTMP phosphotransferase, EC 2.7.4.12, 2.7.4.13, 2.7.4.9
   ATP + H+ + dTMP ⇌ ADP + dTDP  (cytosol_0)
   Genes: Aliivibrio_sp._A20_bc64__testmultiplegenomes.RAST.CDS.1568

22. UTP:uridine 5'-phosphotransferase, EC 2.7.1.48
   UTP + Uridine → UDP + H+ + UMP  (cytosol_0)
   Genes: Aliivibrio_sp._A20_bc64__testmultiplegenomes.RAST.CDS.1550

23. Uridine phosphate alpha D ribosyltransferase, EC 2.4.2.2, 2.4.2.3
   Phosphate + Uridine ⇌ Uracil + Ribose 1-phosphate  (cytosol_0)
   Genes: Aliivibrio_sp._A20_bc64__testmultiplegenomes.RAST.CDS.1794

24. UMP diphosphate phospho alpha D ribosyltransferase, EC 2.4.2.9
   Uracil + PRPP → PPi + H+ + UMP  (cytosol_0)
   Genes: Aliivibrio_sp._A20_bc64__testmultiplegenomes.RAST.CDS.1359

25. deoxyuridine:orthophosphate 2-deoxy-D-ribosyltransferase, EC 2.4.2.1, 2.4.2.23, 2.4.2.3
   Phosphate + Deoxyuridine ⇌ Uracil + deoxyribose-1-phosphate  (cytosol_0)
   Genes: Aliivibrio_sp._A20_bc64__testmultiplegenomes.RAST.CDS.226 or Aliivibrio_sp._A20_bc64__testmultiplegenomes.RAST.CDS.3745

26. thymidine phosphate deoxy alpha D ribosyltransferase, EC 2.4.2.2, 2.4.2.4
   Phosphate + Thymidine ⇌ Thymine + deoxyribose-1-phosphate  (cytosol_0)
   Genes: Aliivibrio_sp._A20_bc64__testmultiplegenomes.RAST.CDS.228

27. GTP:uridine 5'-phosphotransferase, EC 2.7.1.48
   GTP + Uridine → GDP + H+ + UMP  (cytosol_0)
   Genes: Aliivibrio_sp._A20_bc64__testmultiplegenomes.RAST.CDS.1550

28. ATP:uridine 5'-phosphotransferase, EC 2.7.1.48
   ATP + Uridine → ADP + H+ + UMP  (cytosol_0)
   Genes: Aliivibrio_sp._A20_bc64__testmultiplegenomes.RAST.CDS.1550

29. dATP:cytidine 5'-phosphotransferase, EC 2.7.1.48
   dATP + Cytidine ⇌ CMP + H+ + dADP  (cytosol_0)
   Genes: Aliivibrio_sp._A20_bc64__testmultiplegenomes.RAST.CDS.1550

30. ATP CDP phosphotransferase, EC 2.7.4.6
   ATP + CDP ⇌ ADP + CTP  (cytosol_0)
   Genes: Aliivibrio_sp._A20_bc64__testmultiplegenomes.RAST.CDS.111

31. 2 Deoxyuridine 5 triphosphate oxydized thioredoxin 2 oxidoreductase, EC 1.17.4.2
   CTP + trdrd → H2O + dCTP + trdox  (cytosol_0)
   Genes: Aliivibrio_sp._A20_bc64__testmultiplegenomes.RAST.CDS.3078

32. CTP diphosphohydrolase diphosphate forming, EC 3.6.1.-, 3.6.1.65, 3.6.1.8
   H2O + CTP → PPi + CMP + 2 H+  (cytosol_0)
   Genes: Aliivibrio_sp._A20_bc64__testmultiplegenomes.RAST.CDS.1243

33. ATP 2 deoxy 5 hydroxymethylcytidine 5 diphosphate phosphotransferase, EC 2.7.4.6
   ATP + 2'-Deoxy-5-hydroxymethylcytidine-5'-diphosphate → ADP + 2'-Deoxy-5-hydroxymethylcytidine-5'-triphosphate  (cytosol_0)
   Genes: Aliivibrio_sp._A20_bc64__testmultiplegenomes.RAST.CDS.111

34. 2'-Deoxycytidine 5'-monophosphate phosphohydrolase, EC 3.1.3.-, 3.1.3.5
   H2O + dCMP → Phosphate + Deoxycytidine  (cytosol_0)
   Genes: Aliivibrio_sp._A20_bc64__testmultiplegenomes.RAST.CDS.1250 or (Aliivibrio_sp._A20_bc64__testmultiplegenomes.RAST.CDS.1815 or Aliivibrio_sp._A20_bc64__testmultiplegenomes.RAST.CDS.2642 or Aliivibrio_sp._A20_bc64__testmultiplegenomes.RAST.CDS.1909 or Aliivibrio_sp._A20_bc64__testmultiplegenomes.RAST.CDS.3752) or (Aliivibrio_sp._A20_bc64__testmultiplegenomes.RAST.CDS.1250 or Aliivibrio_sp._A20_bc64__testmultiplegenomes.RAST.CDS.669)

35. Deoxycytidine aminohydrolase, EC 3.5.4.14, 3.5.4.5
   H2O + H+ + Deoxycytidine → NH3 + Deoxyuridine  (cytosol_0)
   Genes: Aliivibrio_sp._A20_bc64__testmultiplegenomes.RAST.CDS.1849

36. ATP:deoxyuridine 5'-phosphotransferase, EC 2.7.1.21
   ATP + Deoxyuridine → ADP + H+ + dUMP  (cytosol_0)
   Genes: Aliivibrio_sp._A20_bc64__testmultiplegenomes.RAST.CDS.1707 or Aliivibrio_sp._A20_bc64__testmultiplegenomes.RAST.CDS.1708

37. 2 Deoxyuridine 5 monophosphate phosphohydrolase, EC 3.1.3.5
   H2O + dUMP → Phosphate + Deoxyuridine  (cytosol_0)
   Genes: Aliivibrio_sp._A20_bc64__testmultiplegenomes.RAST.CDS.1250 or Aliivibrio_sp._A20_bc64__testmultiplegenomes.RAST.CDS.1250 or (Aliivibrio_sp._A20_bc64__testmultiplegenomes.RAST.CDS.1815 or Aliivibrio_sp._A20_bc64__testmultiplegenomes.RAST.CDS.3752 or Aliivibrio_sp._A20_bc64__testmultiplegenomes.RAST.CDS.1909 or Aliivibrio_sp._A20_bc64__testmultiplegenomes.RAST.CDS.2642) or (Aliivibrio_sp._A20_bc64__testmultiplegenomes.RAST.CDS.669 or Aliivibrio_sp._A20_bc64__testmultiplegenomes.RAST.CDS.1250)

38. 5,10-Methylenetetrahydrofolate:dUMP C-methyltransferase, EC 2.1.1.45
   5-10-Methylenetetrahydrofolate + dUMP → dTMP + Dihydrofolate  (cytosol_0)
   Genes: Aliivibrio_sp._A20_bc64__testmultiplegenomes.RAST.CDS.1193

39. Thymidylate 5'-phosphohydrolase, EC 3.1.3.35, 3.1.3.5
   H2O + dTMP → Phosphate + Thymidine  (cytosol_0)
   Genes: (Aliivibrio_sp._A20_bc64__testmultiplegenomes.RAST.CDS.669 or Aliivibrio_sp._A20_bc64__testmultiplegenomes.RAST.CDS.1250) or (Aliivibrio_sp._A20_bc64__testmultiplegenomes.RAST.CDS.3752 or Aliivibrio_sp._A20_bc64__testmultiplegenomes.RAST.CDS.1909 or Aliivibrio_sp._A20_bc64__testmultiplegenomes.RAST.CDS.2642 or Aliivibrio_sp._A20_bc64__testmultiplegenomes.RAST.CDS.1815) or Aliivibrio_sp._A20_bc64__testmultiplegenomes.RAST.CDS.1250

40. ATP:thymidine 5'-phosphotransferase, EC 2.7.1.21
   ATP + Thymidine → ADP + H+ + dTMP  (cytosol_0)
   Genes: Aliivibrio_sp._A20_bc64__testmultiplegenomes.RAST.CDS.1707 or Aliivibrio_sp._A20_bc64__testmultiplegenomes.RAST.CDS.1708

41. UDP glucose glucophosphohydrolase, EC 3.6.1.45, 3.6.1.8, 3.6.1.9
   H2O + UDP-glucose → 2 H+ + Glucose-1-phosphate + UMP  (cytosol_0)
   Genes: Aliivibrio_sp._A20_bc64__testmultiplegenomes.RAST.CDS.2642 or Aliivibrio_sp._A20_bc64__testmultiplegenomes.RAST.CDS.1909

42. dCMP aminohydrolase, EC 3.5.4.12
   H2O + H+ + dCMP → NH3 + dUMP  (cytosol_0)
   Genes: Aliivibrio_sp._A20_bc64__testmultiplegenomes.RAST.CDS.3968

43. Orotidine 5 phosphate diphosphate phospho alpha D ribosyl transferase, EC 2.4.2.10
   PRPP + Orotate → PPi + H+ + Orotidylic acid  (cytosol_0)
   Genes: Aliivibrio_sp._A20_bc64__testmultiplegenomes.RAST.CDS.618

44. orotidine 5 phosphate carboxy lyase UMP forming, EC 4.1.1.23
   H+ + Orotidylic acid → CO2 + UMP  (cytosol_0)
   Genes: Aliivibrio_sp._A20_bc64__testmultiplegenomes.RAST.CDS.1547

45. (S)-Dihydroorotate amidohydrolase, EC 3.5.2.3
   H2O + S-Dihydroorotate ⇌ H+ + N-Carbamoyl-L-aspartate  (cytosol_0)
   Genes: Aliivibrio_sp._A20_bc64__testmultiplegenomes.RAST.CDS.3734

46. 2',3'-Cyclic CMP 3'-nucleotidohydrolase, EC 3.1.4.16
   H2O + 2',3'-Cyclic CMP → H+ + 3'-CMP  (cytosol_0)
   Genes: Aliivibrio_sp._A20_bc64__testmultiplegenomes.RAST.CDS.393 or Aliivibrio_sp._A20_bc64__testmultiplegenomes.RAST.CDS.1815

47. Cytidine-5'-monophosphate phosphohydrolase, EC 3.1.3.5, 3.1.3.91
   H2O + CMP → Phosphate + Cytidine  (cytosol_0)
   Genes: (Aliivibrio_sp._A20_bc64__testmultiplegenomes.RAST.CDS.1250 or Aliivibrio_sp._A20_bc64__testmultiplegenomes.RAST.CDS.669) or (Aliivibrio_sp._A20_bc64__testmultiplegenomes.RAST.CDS.1815 or Aliivibrio_sp._A20_bc64__testmultiplegenomes.RAST.CDS.1909 or Aliivibrio_sp._A20_bc64__testmultiplegenomes.RAST.CDS.2642 or Aliivibrio_sp._A20_bc64__testmultiplegenomes.RAST.CDS.3752) or Aliivibrio_sp._A20_bc64__testmultiplegenomes.RAST.CDS.1250

48. GTP:cytidine 5'-phosphotransferase, EC 2.7.1.-, 2.7.1.48
   GTP + Cytidine → GDP + CMP + H+  (cytosol_0)
   Genes: Aliivibrio_sp._A20_bc64__testmultiplegenomes.RAST.CDS.1550

49. ATP:cytidine 5'-phosphotransferase, EC 2.7.1.-, 2.7.1.213, 2.7.1.48
   ATP + Cytidine → ADP + CMP + H+  (cytosol_0)
   Genes: Aliivibrio_sp._A20_bc64__testmultiplegenomes.RAST.CDS.1550

50. UTP:cytidine 5'-phosphotransferase, EC 2.7.1.48
   UTP + Cytidine → UDP + CMP + H+  (cytosol_0)
   Genes: Aliivibrio_sp._A20_bc64__testmultiplegenomes.RAST.CDS.1550

51. Cytidine aminohydrolase, EC 3.5.4.5
   H2O + H+ + Cytidine → NH3 + Uridine  (cytosol_0)
   Genes: Aliivibrio_sp._A20_bc64__testmultiplegenomes.RAST.CDS.1849

52. 2',3'-Cyclic UMP 3'-nucleotidohydrolase, EC 3.1.4.16
   H2O + 2',3'-Cyclic UMP → H+ + 3'-UMP  (cytosol_0)
   Genes: Aliivibrio_sp._A20_bc64__testmultiplegenomes.RAST.CDS.393 or Aliivibrio_sp._A20_bc64__testmultiplegenomes.RAST.CDS.1815

53. 5-Methylcytosine aminohydrolase, EC 3.5.4.1
   H2O + H+ + 5-Methylcytosine → NH3 + Thymine  (cytosol_0)
   Genes: Aliivibrio_sp._A20_bc64__testmultiplegenomes.RAST.CDS.201

54. hydrogen carbonate L glutamine amido ligase ADP forming carbamate phosphorylating, EC 6.3.5.5
   H2O + 2 ATP + L-Glutamine + H2CO3 → 2 ADP + Phosphate + L-Glutamate + 2 H+ + Carbamoylphosphate  (cytosol_0)
   Genes: Aliivibrio_sp._A20_bc64__testmultiplegenomes.RAST.CDS.261 and Aliivibrio_sp._A20_bc64__testmultiplegenomes.RAST.CDS.262

55. Carbamoyl-phosphate:L-aspartate carbamoyltransferase, EC 2.1.3.2
   L-Aspartate + Carbamoylphosphate → Phosphate + H+ + N-Carbamoyl-L-aspartate  (cytosol_0)
   Genes: Aliivibrio_sp._A20_bc64__testmultiplegenomes.RAST.CDS.1137 or Aliivibrio_sp._A20_bc64__testmultiplegenomes.RAST.CDS.1136

56. Cytidine 5 monophosphate phosphoribohydrolase, EC 3.2.2.10
   H2O + CMP ⇌ ribose-5-phosphate + Cytosine  (cytosol_0)
   Genes: Aliivibrio_sp._A20_bc64__testmultiplegenomes.RAST.CDS.134

57. Cytosine aminohydrolase, EC 3.5.4.1
   H2O + H+ + Cytosine → NH3 + Uracil  (cytosol_0)
   Genes: Aliivibrio_sp._A20_bc64__testmultiplegenomes.RAST.CDS.201

58. 2 Deoxyuridine 5 diphosphate oxidized thioredoxin 2 oxidoreductase, EC 1.17.4.1
   UDP + trdrd → H2O + dUDP + trdox  (cytosol_0)
   Genes: Aliivibrio_sp._A20_bc64__testmultiplegenomes.RAST.CDS.2206 or Aliivibrio_sp._A20_bc64__testmultiplegenomes.RAST.CDS.2205

59. NADPH oxidized thioredoxin oxidoreductase, EC 1.6.4.5, 1.8.1.9
   NADP + trdrd → NADPH + H+ + trdox  (cytosol_0)
   Genes: Aliivibrio_sp._A20_bc64__testmultiplegenomes.RAST.CDS.2512

60. ATP UDP phosphotransferase, EC 2.7.4.6
   ATP + UDP ⇌ ADP + UTP  (cytosol_0)
   Genes: Aliivibrio_sp._A20_bc64__testmultiplegenomes.RAST.CDS.111

61. Uridine triphosphate pyrophosphohydrolase, EC 3.6.1.19, 3.6.1.8
   H2O + UTP → PPi + 2 H+ + UMP  (cytosol_0)
   Genes: Aliivibrio_sp._A20_bc64__testmultiplegenomes.RAST.CDS.1243

62. UTP L glutamine amido ligase ADP forming, EC 6.3.4.2
   H2O + ATP + L-Glutamine + UTP → ADP + Phosphate + L-Glutamate + CTP + 2 H+  (cytosol_0)
   Genes: Aliivibrio_sp._A20_bc64__testmultiplegenomes.RAST.CDS.1244

63. 2 Deoxyuridine 5 triphosphate oxydized thioredoxin 2 oxidoreductase, EC 1.17.4.2
   UTP + trdrd → H2O + dUTP + trdox  (cytosol_0)
   Genes: Aliivibrio_sp._A20_bc64__testmultiplegenomes.RAST.CDS.3078

64. UTP:ammonia ligase(ADP-forming), EC 6.3.4.2
   ATP + NH3 + UTP → ADP + Phosphate + CTP + 2 H+  (cytosol_0)
   Genes: Aliivibrio_sp._A20_bc64__testmultiplegenomes.RAST.CDS.1244